Organism: Caenorhabditis elegans

Inferred computationally, by protein orthology, from the curated human pathway; names of forms and residue numbers follow that pathway's proteins.

Steps, following the curated links (steps without a link are placed after those that make their inputs):

Step 1: ppDVL binds DAAM1
Reaction: pp-DVL + daam-1 => ppDVL:DAAM1
Takes place in: cytosol
Where:
  pp-DVL = any of Homologues of pp-DVL2, phospho-dsh-1 {2 x phosphorylated residue}, Homologues of pp-DVL3
  Homologues of pp-DVL2 = any of phospho-dsh-1 {2 x phosphorylated residue}, phospho-dsh-2 {2 x phosphorylated residue}, phospho-mig-5 {2 x phosphorylated residue}
  Homologues of pp-DVL3 = any of phospho-dsh-1 {2 x phosphorylated residue}, phospho-dsh-2 {2 x phosphorylated residue}, phospho-mig-5 {2 x phosphorylated residue}
  ppDVL:DAAM1 = complex of pp-DVL, daam-1
Evidence (PubMed): 18162551, 19589360, 11779461
Next: step 2

Step 2: DAAM1 recruits GTP-bound RHOA
Reaction: RHOA:GTP:Mg2+ + ppDVL:DAAM1 => ppDVL:DAAM1:RHOA:GTP
Takes place in: cytosol
Where:
  RHOA:GTP:Mg2+ = complex of GTP, Mg2+, RHOA (rho-1)
  ppDVL:DAAM1:RHOA:GTP = complex of RHOA:GTP:Mg2+, ppDVL:DAAM1
Evidence (PubMed): 12134165, 18162551, 20803696, 15501440, 19365405, 11779461, 18256687

Step 3: ppDVL recruits RAC
Reaction: RAC:GTP [cytosol] + pp-DVL [cytosol] => pp-DVL:RAC:GTP [plasma membrane]
Where:
  RAC:GTP = complex of RAC, GTP
  RAC = any of RAC1 (ced-10), Homologues of RAC3
  Homologues of RAC3 = any of RAC1 (ced-10), RAC3 (rac-2), RAC3 (Y71H2AM.12)
  pp-DVL:RAC:GTP = complex of RAC:GTP, pp-DVL
Evidence (PubMed): 23109420, 9674432, 12533515, 15608632, 19365405, 11779461, 11751577, 9716412, 18719708

Members (sub-pathways included) (51): Y71H2AM.12, apa-2, apb-1, aps-2, arr-1, cam-1, ced-10, cfz-2, chc-1, clic-1, cwn-2, daam-1, dpy-23, dsh-1, dsh-2, mig-1, mig-5, mom-5, pas-1, pas-2, pas-3, pas-4, pas-5, pas-6, pbs-1, pbs-2, pbs-3, pbs-4, pbs-5, pbs-7, pkc-2, prkl-1, rac-2, rho-1, rpn-1, rpn-11, rpn-12, rpn-13, rpn-2, rpn-3, rpn-5, rpn-6.1, rpn-7, rpn-8, rpn-9, rpt-1, rpt-2, rpt-3, rpt-4, rpt-5, rpt-6

These steps make up the pathway: PCP/CE pathway
Reactome R-CEL-4086400; GO: Wnt signaling pathway, planar cell polarity pathway (GO:0060071)

Parent pathway: Beta-catenin independent WNT signaling
Contains the pathways:
- Asymmetric localization of PCP proteins
- WNT5A-dependent internalization of FZD4
- WNT5A-dependent internalization of FZD2, FZD5 and ROR2

Evidence (PubMed): 17433286, 23140633, 19204114, 10811221, 18848778, 9598355, 20004982, 19365405, 21983142